# Motor proteins - Salvelinus fontinalis (brook trout)
KEGG pathway sfon04814
Organism: Salvelinus fontinalis (brook trout) (Eukaryotes > Animals > Fishes > other Teleostei)
The steps and any description are KEGG's general ones. This genome's genes are matched to them by orthology.
Class: Cellular Processes > Cell motility

## Genes
  129816565: myosin light chain 1 [K05738]
  myl1 (129821054): myosin light chain 1 [K05738]
  129812748: tubulin alpha-8 chain-like [K07374]
  129816955: tubulin alpha chain-like [K07374]
  129843052: tubulin alpha chain-like [K07374]
  tuba5 (129860739): tubulin alpha 5 [K07374]
  129819733: tubulin beta chain [K07375]
  129823624: tubulin beta-2A chain-like [K07375]
  129831249: tubulin beta chain [K07375]
  129833520: tubulin beta-4B chain-like [K07375]
  129834736: tubulin beta-3 chain [K07375]
  129840602: tubulin beta-4B chain-like [K07375]
  129857567: tubulin beta-4B chain-like [K07375]
  myo3b (129821283): (RefSeq) myosin-IIIb isoform X1 [K08834; EC 2.7.11.1]
  myo3a (129859301): (RefSeq) myosin-IIIa [K08834; EC 2.7.11.1]
  129834577: myosin regulatory light chain 2 [K10351]
  129820347: unconventional myosin-Ig-like [K10356]
  129853185: unconventional myosin-Ih-like [K10356]
  129854260: unconventional myosin-Ie-like isoform X1 [K10356]
  129855577: unconventional myosin-If-like [K10356]
  129817598: unconventional myosin-VI-like isoform X1 [K10358]
  129867767: unconventional myosin-XV-like [K10361]
  129866589: F-actin-capping protein subunit alpha-2-like [K10364]
  129815567: F-actin-capping protein subunit beta [K10365]
  capzb (129848873): F-actin-capping protein subunit beta [K10365]
  tnni1c (129862243): troponin I, skeletal, slow c isoform X1 [K10371]
  129855481: troponin T, slow skeletal muscle [K10372]
  tnnt1 (129869043): troponin T, slow skeletal muscle [K10372]
  tubd1 (129822151): tubulin delta [K10390]
  tube1 (129825003): tubulin epsilon [K10391]
  129823797: kinesin-like protein KIF1A isoform X1 [K10392]
  129814109: kinesin-like protein KIF2C isoform X1 [K10393]
  kif4 (129863976): kinesin family member 4 [K10395]
  129868883: kinesin family member 4 [K10395]
  129813625: kinesin-1 heavy chain-like isoform X1 [K10396; EC 5.6.1.3]
  129814833: kinesin heavy chain-like [K10396; EC 5.6.1.3]
  kif5c (129821184): (RefSeq) kinesin heavy chain [K10396; EC 5.6.1.3]
  129822830: kinesin-1 heavy chain-like [K10396; EC 5.6.1.3]
  129824447: kinesin-1 heavy chain-like [K10396; EC 5.6.1.3]
  129830347: kinesin heavy chain-like isoform X1 [K10396; EC 5.6.1.3]
  129847355: kinesin heavy chain-like [K10396; EC 5.6.1.3]
  129847482: kinesin heavy chain-like [K10396; EC 5.6.1.3]
  129859462: kinesin-1 heavy chain [K10396; EC 5.6.1.3]
  129861154: kinesin heavy chain-like isoform X1 [K10396; EC 5.6.1.3]
  kif6 (129834306): kinesin family member 6/9 [K10397]
  kif9 (129859352): kinesin family member 6/9 [K10397]
  129867856: kinesin family member 12 [K10399]
  kif15 (129812956): kinesin family member 15 [K10400]
  kif22 (129854306): kinesin family member 22 [K10403]
  kifc1 (129819736): (RefSeq) kinesin-like protein KIFC1 [K10405; EC 5.6.1.4]
  129825881: kinesin family member C2/C3 [K10406]
  129834274: kinesin family member C2/C3 [K10406]
  si:ch211-257p13.3 (129837841): kinesin family member C2/C3 [K10406]
  129854038: kinesin family member C2/C3 [K10406]
  dnai1.2 (129845095): dynein axonemal intermediate chain 1 [K10409]
  dnal1 (129813123): dynein axonemal light chain 1 [K10411]
  dync1h1 (129811341): dynein cytoplasmic 1 heavy chain [K10413]
  129832535: dynein cytoplasmic 2 heavy chain [K10414]
  129816279: dynein, cytoplasmic 1, intermediate chain 2a isoform X1 [K10415]
  dync1i2a (129821275): dynein, cytoplasmic 1, intermediate chain 2a isoform X1 [K10415]
  dync2li1 (129863224): dynein cytoplasmic 2 light intermediate chain [K10417]
  129826486: dynein light chain 1, cytoplasmic [K10418]
  dctn2 (129851502): dynactin 2 [K10424]
  dctn5 (129845977): dynactin 5 [K10427]
  dctn6 (129865932): dynactin 6 [K10428]
  129862365: dynein axonemal intermediate chain 2 [K11143]
  cenpe (129826262): centromeric protein E [K11498]
  tnnc2.2 (129830063): troponin C, skeletal muscle [K12042]
  129861262: troponin C, skeletal muscle [K12042]
  129861263: troponin C, skeletal muscle [K12042]
  129855070: troponin I, fast skeletal muscle-like isoform X1 [K12043]
  129862706: troponin I, fast skeletal muscle-like [K12043]
  129864789: troponin T, cardiac muscle isoforms-like [K12045]
  129811624: actin, alpha cardiac muscle-like [K12314]
  129811837: actin, alpha cardiac muscle 1 [K12314]
  129812844: actin, alpha cardiac muscle-like [K12314]
  129817762: actin, alpha cardiac muscle [K12314]
  129825436: actin, alpha cardiac muscle 1-like [K12314]
  actc1a (129825503): actin, alpha cardiac muscle 1a [K12314]
  129862046: actin, alpha cardiac muscle 1-like [K12314]
  129863449: actin, alpha skeletal muscle 2-like [K12314]
  acte1 (129866695): beta-actin-like protein 2 [K12314]
  cmlc1 (129853984): cardiac myosin light chain-1 [K12750]
  129829658: myosin light chain 6 [K12751]
  129848276: myosin light chain 6 [K12751]
  zgc:153867 (129860539): myosin light chain 6 [K12751]
  129868361: myosin regulatory light chain 2, ventricular/cardiac muscle isoform-like isoform X1 [K12756]
  129818083: protein HOOK3 [K16536]
  hook3 (129869639): protein HOOK3 [K16536]
  129826181: BICD family-like cargo adapter 1 isoform X1 [K16756]
  129854551: kinesin family member 23 [K17387]
  kif23 (129861878): kinesin family member 23 [K17387]
  myo16 (129816809): myosin XVI [K17481]
  129859244: myosin-7-like isoform X1 [K17751]
  129825550: kinesin-like protein KIF13B [K17914]
  129844832: kinesin-like protein KIF13A isoform X1 [K17914]
  129838699: kinesin family member 16B [K17916]
  kif16ba (129839848): kinesin family member 16B [K17916]
  kif25 (129825256): kinesin family member 25 [K18627]
  129834486: kinesin family member 7 [K18806]
  kif7 (129854202): kinesin family member 7 [K18806]
  129853200: kinesin family member 27 [K24186]
  129818177: myosin heavy chain, fast skeletal muscle-like [K24220]
  dnai3 (129810773): dynein axonemal intermediate chain 3 [K24722]
  dnai4 (129810758): dynein axonemal intermediate chain 4 [K24723]
  129813668: kinesin-associated protein 3 [K25388]
  129855555: kinesin-associated protein 3 [K25388]
  kifap3a (129869351): kinesin-associated protein 3 [K25388]
  129855900: dynein light chain Tctex-type 2 [K25419]
  129814115: dynein light chain Tctex-type 4 [K25420]
  dynlt5 (129823737): dynein light chain Tctex-type 5 [K25421]
  129868001: myosin XIX [K25838]
